Fatty acid beta-oxidation in Peronospora effusa

Class: Lipid metabolism. Proteins placed by automatic annotation (unreviewed entries).

Member: enoyl-CoA hydratase (EC 4.2.1.17); long-chain-3-hydroxyacyl-CoA dehydrogenase (EC 1.1.1.211). Genes: DD238_002696 (A0A3M6VJ44)
  a (3S)-3-hydroxyacyl-CoA = a (2E)-enoyl-CoA + H2O [RHEA:16105]
  a 4-saturated-(3S)-3-hydroxyacyl-CoA = a (3E)-enoyl-CoA + H2O [RHEA:20724]
  (3S)-hydroxyoctanoyl-CoA + NAD(+) = 3-oxooctanoyl-CoA + NADH + H(+) [RHEA:31195]
  (3S)-hydroxytetradecanoyl-CoA + NAD(+) = 3-oxotetradecanoyl-CoA + NADH + H(+) [RHEA:31167]
  (3S)-3-hydroxydodecanoyl-CoA + NAD(+) = 3-oxododecanoyl-CoA + NADH + H(+) [RHEA:31179]
  (3S)-3-hydroxydodecanoyl-CoA = (2E)-dodecenoyl-CoA + H2O [RHEA:31075]
  (3S)-hydroxyoctanoyl-CoA = (2E)-octenoyl-CoA + H2O [RHEA:31199]
  1'-[1,2-di-(9Z,12Z-octadecadienoyl)-sn-glycero-3-phospho]-3'-[1-(9Z,12Z-octadecadienoyl)-sn-glycero-3-phospho]-glycerol + (9Z,12Z)-octadecadienoyl-CoA = 1',3'-bis-[1,2-di-(9Z,12Z-octadecadienoyl)-sn-glycero-3-phospho]-glycerol + CoA [RHEA:43672]
  1'-[1,2-di-(9Z,12Z-octadecadienoyl)-sn-glycero-3-phospho]-3'-[1-(9Z,12Z-octadecadienoyl)-sn-glycero-3-phospho]-glycerol + hexadecanoyl-CoA = 1'-[1,2-di-(9Z,12Z-octadecadienoyl)-sn-glycero-3-phospho]-3'-[1-(9Z,12Z-octadecadienoyl)-2-hexadecanoyl-sn-glycero-3-phospho]-glycerol + CoA [RHEA:43680]
  a long-chain (3S)-3-hydroxy fatty acyl-CoA + NAD(+) = a long-chain 3-oxo-fatty acyl-CoA + NADH + H(+) [RHEA:52656]
  1'-[1,2-di-(9Z,12Z-octadecadienoyl)-sn-glycero-3-phospho]-3'-[1-(9Z,12Z-octadecadienoyl)-sn-glycero-3-phospho]-glycerol + (9Z)-octadecenoyl-CoA = 1'-[1,2-di-(9Z,12Z-octadecadienoyl)-sn-glycero-3-phospho]-3'-[1-(9Z,12Z-octadecadienoyl)-2-(9Z-octadecenoyl)-sn-glycero-3-phospho]-glycerol + CoA [RHEA:43676]
Member: long-chain-acyl-CoA dehydrogenase (EC 1.3.8.8); medium-chain acyl-CoA dehydrogenase (EC 1.3.8.7). Genes: DD238_003057 (A0A3M6VJD2)
  a long-chain 2,3-saturated fatty acyl-CoA + oxidized [electron-transfer flavoprotein] + H(+) = a long-chain (2E)-enoyl-CoA + reduced [electron-transfer flavoprotein] [RHEA:17721]
  a medium-chain 2,3-saturated fatty acyl-CoA + oxidized [electron-transfer flavoprotein] + H(+) = a medium-chain (2E)-enoyl-CoA + reduced [electron-transfer flavoprotein] [RHEA:14477]
Member: beta-ketoacyl-[acyl-carrier-protein] synthase I (EC 2.3.1.41); 3-oxoacyl-[acyl-carrier-protein] reductase (EC 1.1.1.100). Genes: DD238_002396 (A0A3M6VJN3)
  a fatty acyl-[ACP] + malonyl-[ACP] + H(+) = a 3-oxoacyl-[ACP] + holo-[ACP] + CO2 [RHEA:22836]
  a (3R)-hydroxyacyl-[ACP] + NADP(+) = a 3-oxoacyl-[ACP] + NADPH + H(+) [RHEA:17397]
Other members. Genes: DD238_000212 (A0A3M6VX02)
